Cell cycle organisation > cell cycle control > cyclin-dependent regulation > cyclin activities > cyclin (CYCP)
Populus trichocarpa, MapMan bin assignment (PLAZA 5.0)

Identifier: 13.1.1.1.7
Parent bin: Cell cycle organisation > cell cycle control > cyclin-dependent regulation > cyclin activities

Genes assigned to this bin (10):
LOC18098790, LOC18103858, LOC18105085, LOC18109889, LOC7453948, LOC7464676, LOC7480042, LOC7485003, LOC7497348, Potri.013G023000
